Organism: Tardibacter chloracetimidivorans JJ-A5, genome GCF_001890385.1 (Alphaproteobacteria); 7 of 10 orthologous groups of one pathway present.

- AcoB, Pyruvate/2-oxoglutarate/acetoin dehydrogenase complex, dehydrogenase (E1) component, beta subunit (COG0022; EC 1.2.4.1): BSL82_RS05300 (WP_072598611.1, 334 aa), BSL82_RS06260 (WP_072596514.1, 470 aa), BSL82_RS07655 (WP_072596746.1, 336 aa), BSL82_RS11200 (WP_072597598.1, 334 aa), BSL82_RS14225 (WP_072597995.1, 336 aa)
  N(6)-[(R)-lipoyl]-L-lysyl-[protein] + pyruvate + H(+) = N(6)-[(R)-S(8)-acetyldihydrolipoyl]-L-lysyl-[protein] + CO2
- AceF, Pyruvate/2-oxoglutarate dehydrogenase complex, dihydrolipoamide acyltransferase (E2) component (COG0508; EC 2.3.1.12): BSL82_RS05295 (WP_072596346.1, 404 aa), BSL82_RS06250 (WP_072596512.1, 437 aa), BSL82_RS06260 (WP_072596514.1, 470 aa), BSL82_RS07660 (WP_072596747.1, 475 aa), BSL82_RS11195 (WP_072597597.1, 418 aa), BSL82_RS14230 (WP_072597996.1, 478 aa), BSL82_RS17340 (WP_072598478.1, 422 aa)
  N(6)-[(R)-dihydrolipoyl]-L-lysyl-[protein] + acetyl-CoA = N(6)-[(R)-S(8)-acetyldihydrolipoyl]-L-lysyl-[protein] + CoA
- PorA, Pyruvate:ferredoxin oxidoreductase or related 2-oxoacid:ferredoxin oxidoreductase, alpha subunit (COG0674; EC 1.2.7.1): BSL82_RS16540 (WP_072598353.1, 626 aa)
  2 oxidized [2Fe-2S]-[ferredoxin] + pyruvate + CoA = 2 reduced [2Fe-2S]-[ferredoxin] + acetyl-CoA + CO2 + H(+)
- PorB, Pyruvate:ferredoxin oxidoreductase or related 2-oxoacid:ferredoxin oxidoreductase, beta subunit (COG1013; EC 1.2.7.1): BSL82_RS16535 (WP_072598352.1, 342 aa)
  2 oxidized [2Fe-2S]-[ferredoxin] + pyruvate + CoA = 2 reduced [2Fe-2S]-[ferredoxin] + acetyl-CoA + CO2 + H(+)
- PorG, Pyruvate:ferredoxin oxidoreductase or related 2-oxoacid:ferredoxin oxidoreductase, gamma subunit (COG1014; EC 1.2.7.1): BSL82_RS08840 (WP_072596960.1, 1142 aa), BSL82_RS11295 (WP_226998442.1, 1159 aa), BSL82_RS16540 (WP_072598353.1, 626 aa)
  2 oxidized [2Fe-2S]-[ferredoxin] + pyruvate + CoA = 2 reduced [2Fe-2S]-[ferredoxin] + acetyl-CoA + CO2 + H(+)
- AcoA, TPP-dependent pyruvate or acetoin dehydrogenase subunit alpha (COG1071; EC 1.2.4.1): BSL82_RS05305 (WP_072596347.1, 423 aa), BSL82_RS06265 (WP_072598631.1, 361 aa), BSL82_RS07650 (WP_072596745.1, 328 aa), BSL82_RS11205 (WP_072597599.1, 409 aa), BSL82_RS14220 (WP_072597994.1, 323 aa)
  N(6)-[(R)-lipoyl]-L-lysyl-[protein] + pyruvate + H(+) = N(6)-[(R)-S(8)-acetyldihydrolipoyl]-L-lysyl-[protein] + CO2
- AceE, Pyruvate dehydrogenase complex, dehydrogenase (E1) component (COG2609; EC 1.2.4.1): BSL82_RS17335 (WP_072598477.1, 780 aa)
  N(6)-[(R)-lipoyl]-L-lysyl-[protein] + pyruvate + H(+) = N(6)-[(R)-S(8)-acetyldihydrolipoyl]-L-lysyl-[protein] + CO2
Not found in this genome: PorD (COG1144), PflD (COG1882), PDC1 (COG3961)

Pathway or system: Pyruvate oxidation.
